Phenylalanine, tyrosine and tryptophan biosynthesis - Polymorphum gilvum
KEGG pathway pgv00400
Organism: Polymorphum gilvum (Prokaryotes > Bacteria > Alphaproteobacteria > Polymorphum)
Genes are placed on KEGG's reference pathway by orthology. The organism may not use every step.
Class: Metabolism > Amino acid metabolism

[Shikimate pathway, phosphoenolpyruvate + erythrose-4P => chorismate (module M00022, complete in this genome)]
1) Phosphoenolpyruvate + D-Erythrose 4-phosphate => 2-Dehydro-3-deoxy-D-arabino-heptonate 7-phosphate. Phosphoenolpyruvate + D-Erythrose 4-phosphate + H2O <=> 2-Dehydro-3-deoxy-D-arabino-heptonate 7-phosphate + Orthophosphate (R01826, EC 2.5.1.54). Catalysed by 3-deoxy-7-phosphoheptulonate synthase: SL003B_2750.
2) 2-Dehydro-3-deoxy-D-arabino-heptonate 7-phosphate => 3-Dehydroquinate. 2-Dehydro-3-deoxy-D-arabino-heptonate 7-phosphate <=> 3-Dehydroquinate + Orthophosphate (R03083, EC 4.2.3.4). Catalysed by 3-dehydroquinate synthase: aroB (SL003B_0346).
3) 3-Dehydroquinate <=> 3-Dehydroshikimate. 3-Dehydroquinate <=> 3-Dehydroshikimate + H2O (R03084, EC 4.2.1.10). Catalysed by 3-dehydroquinate dehydratase II: aroQ (SL003B_2045).
4) 3-Dehydroshikimate <=> Shikimate. Shikimate + NADP+ <=> 3-Dehydroshikimate + NADPH + H+ (R02413, EC 1.1.1.25). Catalysed by shikimate dehydrogenase: SL003B_0069.
5) Shikimate => Shikimate 3-phosphate. ATP + Shikimate <=> ADP + Shikimate 3-phosphate (R02412, EC 2.7.1.71). Catalysed by shikimate kinase: SL003B_0347.
6) Shikimate 3-phosphate <=> 5-O-(1-Carboxyvinyl)-3-phosphoshikimate. Phosphoenolpyruvate + Shikimate 3-phosphate <=> Orthophosphate + 5-O-(1-Carboxyvinyl)-3-phosphoshikimate (R03460, EC 2.5.1.19). Catalysed by 3-phosphoshikimate 1-carboxyvinyltransferase: SL003B_4184.
7) 5-O-(1-Carboxyvinyl)-3-phosphoshikimate => Chorismate. 5-O-(1-Carboxyvinyl)-3-phosphoshikimate <=> Chorismate + Orthophosphate (R01714, EC 4.2.3.5). Catalysed by chorismate synthase: SL003B_3314.

[Tryptophan biosynthesis, chorismate => tryptophan (module M00023, complete in this genome)]
1) Chorismate => Anthranilate. Chorismate + Ammonia <=> Anthranilate + Pyruvate + H2O (R00985, EC 4.1.3.27). Catalysed by anthranilate synthase: trpE (SL003B_2542). Alternatively: Chorismate + L-Glutamine <=> Anthranilate + Pyruvate + L-Glutamate (R00986, EC 4.1.3.27). Catalysed by anthranilate synthase: trpE.
2) Anthranilate <=> N-(5-Phospho-D-ribosyl)anthranilate. N-(5-Phospho-D-ribosyl)anthranilate + Diphosphate <=> Anthranilate + 5-Phospho-alpha-D-ribose 1-diphosphate (R01073, EC 2.4.2.18). Catalysed by anthranilate phosphoribosyltransferase: trpD (SL003B_2184).
3) N-(5-Phospho-D-ribosyl)anthranilate <=> 1-(2-Carboxyphenylamino)-1-deoxy-D-ribulose 5-phosphate (R03509, EC 5.3.1.24). Catalysed by phosphoribosylanthranilate isomerase: SL003B_0053.
4) 1-(2-Carboxyphenylamino)-1-deoxy-D-ribulose 5-phosphate <=> Indoleglycerol phosphate. 1-(2-Carboxyphenylamino)-1-deoxy-D-ribulose 5-phosphate <=> Indoleglycerol phosphate + CO2 + H2O (R03508, EC 4.1.1.48). Catalysed by indole-3-glycerol phosphate synthase: trpC (SL003B_2183).
5) Indoleglycerol phosphate <=> L-Tryptophan. L-Serine + Indoleglycerol phosphate <=> L-Tryptophan + D-Glyceraldehyde 3-phosphate + H2O (R02722, EC 4.2.1.20). Catalysed by tryptophan synthase alpha chain: SL003B_0050; tryptophan synthase beta chain: trpB (SL003B_0052).

[Phenylalanine biosynthesis, chorismate => phenylpyruvate => phenylalanine (module M00024, partly present)]
1) Chorismate <=> Prephenate (R01715, EC 5.4.99.5). Catalysed by chorismate mutase: SL003B_0095; chorismate mutase / prephenate dehydratase: SL003B_0214.
2) Prephenate => Phenylpyruvate. Prephenate <=> Phenylpyruvate + H2O + CO2 (R01373, EC 4.2.1.51). Catalysed by prephenate dehydratase: SL003B_4294; chorismate mutase / prephenate dehydratase: SL003B_0214.
3) Phenylpyruvate <=> L-Phenylalanine. L-Phenylalanine + 2-Oxoglutarate <=> Phenylpyruvate + L-Glutamate (R00694, EC 2.6.1.1, 2.6.1.9). Catalysed by aspartate aminotransferase: aatA (SL003B_1249); histidinol-phosphate aminotransferase: SL003B_0213.

[Further reactions]
* Prephenate <=> 3-(4-Hydroxyphenyl)pyruvate. Prephenate + NAD+ <=> 3-(4-Hydroxyphenyl)pyruvate + CO2 + NADH + H+ (R01728, EC 1.3.1.12). Catalysed by cyclohexadieny/prephenate dehydrogenase: SL003B_0212.
* 3-(4-Hydroxyphenyl)pyruvate <=> L-Tyrosine. L-Tyrosine + 2-Oxoglutarate <=> 3-(4-Hydroxyphenyl)pyruvate + L-Glutamate (R00734, EC 2.6.1.1, 2.6.1.9). Catalysed by aspartate aminotransferase: aatA; histidinol-phosphate aminotransferase: SL003B_0213.
* L-Arogenate => L-Tyrosine. L-Arogenate + NAD+ <=> L-Tyrosine + CO2 + NADH + H+ (R00732, EC 1.3.1.43). Catalysed by cyclohexadieny/prephenate dehydrogenase: SL003B_0212.
* L-Arogenate => L-Phenylalanine. L-Arogenate <=> L-Phenylalanine + H2O + CO2 (R00691, EC 4.2.1.51). Catalysed by prephenate dehydratase: SL003B_4294; chorismate mutase / prephenate dehydratase: SL003B_0214.
* 3-Dehydroshikimate => 3,4-Dihydroxybenzoate. 3-Dehydroshikimate <=> 3,4-Dihydroxybenzoate + H2O (R01627, EC 4.2.1.118). Catalysed by 3-dehydroshikimate dehydratase: SL003B_2504.
* Shikimate <=> 3-Dehydroshikimate. Shikimate + NAD+ <=> 3-Dehydroshikimate + NADH + H+ (R06847, EC 1.1.1.24). Catalysed by quinate/shikimate dehydrogenase (NAD+): aroE (SL003B_3183).
* Indoleglycerol phosphate <=> Indole. Indoleglycerol phosphate <=> Indole + D-Glyceraldehyde 3-phosphate (R02340, EC 4.2.1.20). Catalysed by tryptophan synthase alpha chain: SL003B_0050; tryptophan synthase beta chain: trpB.
* Indole => L-Tryptophan. L-Serine + Indole <=> L-Tryptophan + H2O (R00674, EC 4.2.1.20). Catalysed by tryptophan synthase alpha chain: SL003B_0050; tryptophan synthase beta chain: trpB.
* Quinate <=> 3-Dehydroquinate. Quinate + NAD+ <=> 3-Dehydroquinate + NADH + H+ (R01872, EC 1.1.1.24). Catalysed by quinate/shikimate dehydrogenase (NAD+): aroE.

[Compounds on the reference map, across all species]
Phosphoenolpyruvate; L-Tryptophan; L-Phenylalanine; L-Tyrosine; Anthranilate; 5-Phospho-alpha-D-ribose 1-diphosphate; Phenylpyruvate; 3,4-Dihydroxybenzoate; Chorismate; Prephenate; D-Erythrose 4-phosphate; Quinate; D-Fructose 1,6-bisphosphate; L-Aspartate 4-semialdehyde; Indole; Shikimate; 3-Hydroxybenzoate; L-Arogenate; 3-Dehydroquinate; D-Fructose 1-phosphate; 3-(4-Hydroxyphenyl)pyruvate; 5-O-(1-Carboxyvinyl)-3-phosphoshikimate; 1-(2-Carboxyphenylamino)-1-deoxy-D-ribulose 5-phosphate; 3-Dehydroshikimate; Shikimate 3-phosphate; Indoleglycerol phosphate; N-(5-Phospho-D-ribosyl)anthranilate; 2-Dehydro-3-deoxy-D-arabino-heptonate 7-phosphate; 6-Deoxy-5-ketofructose 1-phosphate; 2-Amino-3,7-dideoxy-D-threo-hept-6-ulosonic acid; L-Homophenylalanine; 2-Oxo-4-phenylbutyric acid; 2-Benzylmalic acid; 3-Benzylmalic acid; (4R,5R)-4,5-Dihydroxycyclohexa-1(6),2-diene-1-carboxylate

[Modules complete in this genome]
* Shikimate pathway, phosphoenolpyruvate + erythrose-4P => chorismate (M00022)
* Tryptophan biosynthesis, chorismate => tryptophan (M00023)

[Related pathways]
* Glycolysis / Gluconeogenesis; Pentose phosphate pathway; Ubiquinone and other terpenoid-quinone biosynthesis; Tyrosine metabolism; Phenylalanine metabolism; Benzoate degradation; Tryptophan metabolism; Carbon fixation by Calvin cycle; Folate biosynthesis
